# Protein modification > protein folding > peptidyl-prolyl isomerase (Parvulin)

Organism: Oryza sativa Kitaake
Source: MapMan bin assignment (PLAZA 5.0)

Genes assigned to this bin (4):
- OsKitaake04g008500
- OsKitaake04g297800
- OsKitaake07g279700
- OsKitaake09g096500

Identifier: 18.13.4
Parent bin: Protein modification > protein folding
